Ligases: forming carbon-oxygen bonds (EC 6.1) in the metabolic network seed_Seed190304_1 of Fusobacterium nucleatum subsp. nucleatum (strain ATCC 25586 / DSM 15643 / BCRC 10681 / CIP 101130 / JCM 8532 / KCTC 2640 / LMG 13131 / VPI 4355)

- L-glutamate:tRNA(Glu) ligase (AMP-forming) (rxn06937): ATP + L-glutamate + a tRNAglu => diphosphate + AMP + L-Glutamyl-tRNA-Glu [cytoplasm]. Genes: peg.1916. EC 6.1.1.17, 6.1.1.24
